Sulfur metabolism - Mannheimia bovis
KEGG pathway mbos00920
Organism: Mannheimia bovis (Prokaryotes > Bacteria > other Gammaproteobacteria > Mannheimia)
Genes are placed on KEGG's reference pathway by orthology. The organism may not use every step.
Class: Metabolism > Energy metabolism

Sulfur is an essential element for life and the metabolism of organic sulfur compounds plays an important role in the global sulfur cycle. Sulfur occurs in various oxidation states ranging from +6 in sulfate to -2 in sulfide (H2S). Sulfate reduction can occur in both an energy consuming assimilatory pathway and an energy producing dissimilatory pathway. The assimilatory pathway, which is found in a wide range of organisms, produces reduced sulfur compounds for the biosynthesis of S-containing amino acids and does not lead to direct excretion of sulfide. In the dissimilatory pathway, which is restricted to obligatory anaerobic bacterial and archaeal lineages, sulfate (or sulfur) is the terminal electron acceptor of the respiratory chain producing large quantities of inorganic sulfide. Both pathways start from the activation of sulfate by reaction with ATP to form adenylyl sulfate (APS). In the assimilatory pathway APS is converted to 3'-phosphoadenylyl sulfate (PAPS) and then reduced to sulfite, and sulfite is further reduced to sulfide by the assimilatory sulfite reductase. In the dissimilatory pathway APS is directly reduced to sulfite, and sulfite is further reduced to sulfide by the dissimilatory sulfite reductase. The capacity for oxidation of sulfur is quite widespread among bacteria and archaea, comprising phototrophs and chemolithoautotrophs. The SOX (sulfur-oxidation) system is a well-known sulfur oxidation pathway and is found in both photosynthetic and non-photosynthetic sulfur-oxidizing bacteria. Green sulfur bacteria and purple sulfur bacteria carry out anoxygenic photosynthesis with reduced sulfur compounds such as sulfide and elemental sulfur, as well as thiosulfate (in some species with the SOX system), as the electron donor for photoautotrophic growth. In some chemolithoautotrophic sulfur oxidizers (such as Thiobacillus denitrificans), it has been suggested that dissimilatory sulfur reduction enzymes operate in the reverse direction, forming a sulfur oxidation pathway from sulfite to APS and then to sulfate.

## Cysteine biosynthesis, serine => cysteine (module M00021, complete in this genome)
1. L-Serine => O-Acetyl-L-serine. L-Serine + Acetyl-CoA <=> O-Acetyl-L-serine + CoA (R00586, EC 2.3.1.30). Catalysed by serine O-acetyltransferase: cysE (ICJ55_01000).
2. O-Acetyl-L-serine + Hydrogen sulfide => L-Cysteine. O-Acetyl-L-serine + Hydrogen sulfide <=> L-Cysteine + Acetate (R00897, EC 2.5.1.47). Catalysed by cysteine synthase: cysK (ICJ55_05435).

## Further reactions
* Sulfite <=> Hydrogen sulfide. Hydrogen sulfide + 3 NADP+ + 3 H2O <=> Sulfite + 3 NADPH + 3 H+ (R00858, EC 1.8.1.2). Catalysed by sulfite reductase (NADPH) flavoprotein alpha-component: ICJ55_01695.
* 3'-Phosphoadenylyl sulfate => Adenylyl sulfate. 3'-Phosphoadenylyl sulfate + H2O <=> Adenylyl sulfate + Orthophosphate (R00508, EC 3.1.3.7). Catalysed by 3'(2'), 5'-bisphosphate nucleotidase: cysQ (ICJ55_00555).
* O-Succinyl-L-homoserine + Hydrogen sulfide => Succinate + L-Homocysteine. O-Succinyl-L-homoserine + Hydrogen sulfide <=> L-Homocysteine + Succinate (R01288, EC 2.5.1.48). Catalysed by cystathionine gamma-synthase: ICJ55_07850.
* Thiosulfate => Sulfite. Thiosulfate + Cyanide ion <=> Sulfite + Thiocyanate (R01931, EC 2.8.1.1). Catalysed by thiosulfate sulfurtransferase: glpE (ICJ55_10495).
* Tetrathionate => Thiosulfate. Tetrathionate + 2 e- <=> 2 Thiosulfate (R10150). Catalysed by tetrathionate reductase subunit A: ttrA (ICJ55_06940); tetrathionate reductase subunit B: ttrB (ICJ55_06950); tetrathionate reductase subunit C: nrfD (ICJ55_06945).
* L-Homoserine => O-Succinyl-L-homoserine. Succinyl-CoA + L-Homoserine <=> CoA + O-Succinyl-L-homoserine (R01777, EC 2.3.1.46). Catalysed by homoserine O-acetyltransferase/O-succinyltransferase: ICJ55_08650.

## Modules complete in this genome
* Cysteine biosynthesis, serine => cysteine (M00021)
